A KEGG organism pathway
Organism: Halomonas campaniensis (Prokaryotes > Bacteria > other Gammaproteobacteria > Halomonas)
Derived from the reference map by orthology, which does not show that the pathway is active here.

Genes
  FF32_18615: RNA pyrophosphohydrolase [K08311; EC 3.6.1.-]
  FF32_17305: ribonuclease E [K08300; EC 3.1.26.12]
  FF32_17120: ATP-dependent RNA helicase RhlB [K03732; EC 5.6.2.7]
  eno (FF32_09680): enolase [K01689; EC 4.2.1.11]
  FF32_07995: polynucleotide phosphorylase/polyadenylase [K00962; EC 2.7.7.8]
  FF32_13295: DEAD/DEAH box helicase [K11927; EC 5.6.2.7]
  FF32_14315: ATP-dependent RNA helicase RhlE [K11927; EC 5.6.2.7]
  FF32_00260: exoribonuclease R [K12573; EC 3.1.13.1]
  FF32_10495: RNA helicase [K05592; EC 5.6.2.7]
  FF32_09130: ATP-dependent DNA helicase RecQ [K03654; EC 5.6.2.4]
  rho (FF32_08905): transcription termination factor Rho [K03628]
  FF32_13290: hypothetical protein [K03628]
  FF32_14195: beta-lactamase [K12574; EC 3.1.-.-]
  dnaK (FF32_07860): molecular chaperone DnaK [K04043]
  groEL (FF32_16240): molecular chaperone GroEL [K04077; EC 5.6.1.7]
  FF32_17795: RNA-binding protein Hfq [K03666]
  FF32_02575: polyphosphate kinase [K00937; EC 2.7.4.1]
  FF32_08030: poly(A) polymerase [K00970; EC 2.7.7.19]

The pathway described above: RNA degradation - Halomonas campaniensis
KEGG pathway hcs03018
Class: Genetic Information Processing > Folding, sorting and degradation
